Organism: Phreatobacter stygius. Proteins placed by automatic annotation (unreviewed entries).

Sub-pathway: succinyl-CoA from propanoyl-CoA
Step 1 of 3: propionyl-CoA carboxylase (EC 6.4.1.3). Genes: E8M01_34775 (A0A4D7BEH2)
  propanoyl-CoA + hydrogencarbonate + ATP = (S)-methylmalonyl-CoA + ADP + phosphate + H(+) [RHEA:23720]

Pathway: propanoyl-CoA degradation (metabolic intermediate metabolism) in Phreatobacter stygius.
